MapMan bin: Amino acid metabolism
Species: Panicum hallii
Database: MapMan bin assignment (PLAZA 5.0)
Identifier: 4
Child terms with annotated genes: Amino acid metabolism > biosynthesis (161); Amino acid metabolism > degradation (81); Amino acid metabolism > amino acid racemization (4)

Amino acid metabolism > biosynthesis (161):
Pahal.9G188000, Pahal.5G178100, Pahal.3G440033, Pahal.9G492800, Pahal.3G064100, Pahal.3G450800, Pahal.9G111700, Pahal.1G367000, Pahal.3G269300, Pahal.3G105300, Pahal.6G242700, Pahal.4G156400, Pahal.5G435800, Pahal.6G255900, Pahal.4G119400, Pahal.4G019501, Pahal.7G103700, Pahal.2G500700, Pahal.3G484400, Pahal.3G255400, Pahal.1G300600, Pahal.9G539500, Pahal.1G242700, Pahal.7G180300, Pahal.9G639700,
Pahal.1G334000, Pahal.9G534100, Pahal.9G615400, Pahal.9G244400, Pahal.4G282300, Pahal.9G415500, Pahal.5G437400, Pahal.9G409500, Pahal.7G309100, Pahal.9G061900, Pahal.2G447300, Pahal.9G026000, Pahal.7G331800, Pahal.8G025900, Pahal.9G165500, Pahal.4G059700, Pahal.2G388500, Pahal.9G567800, Pahal.2G274200, Pahal.2G102800, Pahal.9G172200, Pahal.5G175900, Pahal.4G308300, Pahal.4G262500, Pahal.3G450700,
Pahal.9G291800, Pahal.2G451300, Pahal.4G337500, Pahal.8G064900, Pahal.7G250800, Pahal.9G051000, Pahal.9G078700, Pahal.3G022400, Pahal.1G396600, Pahal.9G596000, Pahal.8G144400, Pahal.9G010300, Pahal.1G332400, Pahal.5G396300, Pahal.1G223300, Pahal.9G505600, Pahal.2G210000, Pahal.9G585100, Pahal.3G037900, Pahal.9G449800, Pahal.9G624100, Pahal.5G072700, Pahal.3G504500, Pahal.1G354700, Pahal.5G424200,
Pahal.8G148400, Pahal.5G374900, Pahal.1G461000, Pahal.6G304000, Pahal.1G062000, Pahal.7G345900, Pahal.3G287800, Pahal.4G147301, Pahal.9G186000, Pahal.9G146700, Pahal.6G217100, Pahal.4G019701, Pahal.8G159300, Pahal.3G172700, Pahal.1G370900, Pahal.9G051300, Pahal.5G148000, Pahal.7G292500, Pahal.9G544800, Pahal.9G502600, Pahal.9G615200, Pahal.2G310200, Pahal.3G440066, Pahal.7G167900, Pahal.9G550900,
Pahal.9G244300, Pahal.7G317600, Pahal.3G491400, Pahal.9G381000, Pahal.1G366200, Pahal.9G051200, Pahal.3G466600, Pahal.4G057700, Pahal.2G157200, Pahal.8G239000, Pahal.9G291900, Pahal.7G262000, Pahal.1G020700, Pahal.3G085300, Pahal.3G049000, Pahal.5G411700, Pahal.8G119450, Pahal.1G113900, Pahal.5G021000, Pahal.2G347700, Pahal.9G511200, Pahal.2G103100, Pahal.4G340300, Pahal.7G183600, Pahal.9G110000,
Pahal.6G231500, Pahal.9G497600, Pahal.2G052300, Pahal.2G386501, Pahal.5G273300, Pahal.9G598700, Pahal.9G443400, Pahal.9G521900, Pahal.1G363500, Pahal.6G025900, Pahal.9G528100, Pahal.5G032800, Pahal.6G221500, Pahal.3G465200, Pahal.5G090600, Pahal.3G192300, Pahal.9G154200, Pahal.3G201800, Pahal.9G172100, Pahal.5G196200, Pahal.9G526900, Pahal.8G121000, Pahal.9G051100, Pahal.5G224200, Pahal.3G503700,
Pahal.3G408800, Pahal.7G317500, Pahal.7G166700, Pahal.4G353200, Pahal.2G447600, Pahal.7G137500, Pahal.7G243600, Pahal.9G394500, Pahal.2G129200, Pahal.9G297600, Pahal.2G429300

Amino acid metabolism > degradation (81):
- Pahal.5G403200
- Pahal.3G059100
- Pahal.9G376300
- Pahal.6G202000
- Pahal.2G278700
- Pahal.6G028800
- Pahal.9G639700
- Pahal.1G272100
- Pahal.3G102900
- Pahal.3G492100
- Pahal.6G067000
- Pahal.J049000
- Pahal.9G189100
- Pahal.8G260300
- Pahal.8G222700
- Pahal.3G179500
- Pahal.4G045400
- Pahal.2G056100
- Pahal.J048700
- Pahal.9G393600
- Pahal.7G220300
- Pahal.5G143700
- Pahal.3G059000
- Pahal.6G028700
- Pahal.8G071900
- Pahal.9G391300
- Pahal.8G022000
- Pahal.3G199400
- Pahal.5G380500
- Pahal.9G204200
- Pahal.8G247200
- Pahal.3G078701
- Pahal.8G134400
- Pahal.2G038400
- Pahal.3G019900
- Pahal.5G214500
- Pahal.8G244950
- Pahal.7G008500
- Pahal.7G290400
- Pahal.2G060200
- Pahal.7G220100
- Pahal.7G250800
- Pahal.5G417400
- Pahal.8G208000
- Pahal.1G331500
- Pahal.1G331700
- Pahal.8G260200
- Pahal.1G073700
- Pahal.9G020200
- Pahal.3G129900
- Pahal.1G151200
- Pahal.1G053700
- Pahal.9G188000
- Pahal.8G068900
- Pahal.7G220400
- Pahal.7G039900
- Pahal.5G271200
- Pahal.5G403101
- Pahal.8G222600
- Pahal.4G359000
- Pahal.5G389700
- Pahal.9G299900
- Pahal.1G049100
- Pahal.1G151000
- Pahal.3G217700
- Pahal.9G299800
- Pahal.8G175832
- Pahal.8G206532
- Pahal.9G394500
- Pahal.3G490900
- Pahal.1G154500
- Pahal.6G028500
- Pahal.5G495800
- Pahal.9G115800
- Pahal.1G423700
- Pahal.3G050700
- Pahal.1G052900
- Pahal.9G544800
- Pahal.1G271900
- Pahal.8G222500
- Pahal.1G048300

Amino acid metabolism > amino acid racemization (4):
Pahal.5G419700, Pahal.5G458000, Pahal.7G248300, Pahal.9G417500
